TRNA-queuosine biosynthesis in Terrimicrobium sacchariphilum

Class: tRNA modification. Proteins placed by automatic annotation (unreviewed entries).

Member: tRNA-guanosine(34) preQ1 transglycosylase (EC 2.4.2.29). Genes: tgt (TSACC_22535, A0A146G9I3)
  7-aminomethyl-7-carbaguanine + guanosine(34) in tRNA = 7-aminomethyl-7-carbaguanosine(34) in tRNA + guanine [RHEA:24104]
Member: S-adenosylmethionine:tRNA ribosyltransferase-isomerase (EC 2.4.99.17). Genes: queA (TSACC_23198, A0A146GDF3)
  7-aminomethyl-7-carbaguanosine(34) in tRNA + S-adenosyl-L-methionine = epoxyqueuosine(34) in tRNA + adenine + L-methionine + 2 H(+) [RHEA:32155]
Member: epoxyqueuosine reductase (EC 1.17.99.6). Genes: queH (TSACC_22657, A0A146GAE8)
  epoxyqueuosine(34) in tRNA + AH2 = queuosine(34) in tRNA + A + H2O [RHEA:32159]
